A KEGG organism pathway
Organism: Streptomyces lavendulae subsp. lavendulae (Prokaryotes > Bacteria > Actinomycetota > Streptomyces)
The steps and any description are KEGG's general ones. This genome's genes are matched to them by orthology.

Reactions
2-Oxo-2,3-dihydrofuran-5-acetate => 3-Oxoadipate. 2-Oxo-2,3-dihydrofuran-5-acetate + H2O <=> 3-Oxoadipate (R02991, EC 3.1.1.24). Catalysed by 3-oxoadipate enol-lactonase: bpoC2 (SLAV_36655).
Cyclohexane-1-carboxylate => trans-4-Hydroxycyclohexanecarboxylate. Cyclohexane-1-carboxylate + 2 Reduced ferredoxin + Oxygen + 2 H+ <=> trans-4-Hydroxycyclohexanecarboxylate + 2 Oxidized ferredoxin + H2O (R13327, EC 1.14.15.40). Catalysed by 3-phenylpropionate/trans-cinnamate dioxygenase ferredoxin reductase component: thcD2 (SLAV_25040), thcD3 (SLAV_26690).
2-Hydroxy-2,4-pentadienoate => 4-Hydroxy-2-oxopentanoate. 2-Hydroxy-2,4-pentadienoate + H2O <=> 4-Hydroxy-2-oxopentanoate (R02601, EC 4.2.1.80). Catalysed by 2-keto-4-pentenoate hydratase: mhpD (SLAV_27395).
4-Hydroxy-2-oxopentanoate => Acetaldehyde + Pyruvate. Acetaldehyde + Pyruvate <=> 4-Hydroxy-2-oxopentanoate (R00750, EC 4.1.3.39). Catalysed by 4-hydroxy 2-oxovalerate aldolase: SLAV_27405.
Acetaldehyde <=> Acetyl-CoA. Acetaldehyde + CoA + NAD+ <=> Acetyl-CoA + NADH + H+ (R00228, EC 1.2.1.10). Catalysed by acetaldehyde dehydrogenase: mhpF (SLAV_27400).
2-Hydroxymuconate <=> gamma-Oxalocrotonate (R03966, EC 5.3.2.6). Catalysed by 4-oxalocrotonate tautomerase: pptA (SLAV_40135).
3-Oxoadipyl-CoA => Succinyl-CoA + Acetyl-CoA. Succinyl-CoA + Acetyl-CoA <=> CoA + 3-Oxoadipyl-CoA (R00829, EC 2.3.1.16). Catalysed by acetyl-CoA acyltransferase: paaJ2 (SLAV_09930), fadA2 (SLAV_25575), pcaF1 (SLAV_25740), pcaF2 (SLAV_27285).
4-Hydroxybenzoate <=> 3,4-Dihydroxybenzoate. 4-Hydroxybenzoate + Oxygen + NADPH + H+ <=> 3,4-Dihydroxybenzoate + NADP+ + H2O (R01298, EC 1.14.13.2). Catalysed by p-hydroxybenzoate 3-monooxygenase: pobA (SLAV_31810).
3-Hydroxypimeloyl-CoA => 3-Oxopimeloyl-CoA. 3-Hydroxypimeloyl-CoA + NAD+ <=> 3-Oxopimeloyl-CoA + NADH + H+ (R05305, EC 1.1.1.35). Catalysed by 3-hydroxyacyl-CoA dehydrogenase / enoyl-CoA hydratase / 3-hydroxybutyryl-CoA epimerase: fadJ1 (SLAV_07570).
3-Oxopimeloyl-CoA => Glutaryl-CoA. 3-Oxopimeloyl-CoA + CoA <=> Glutaryl-CoA + Acetyl-CoA (R05586, EC 2.3.1.16). Catalysed by acetyl-CoA acyltransferase: paaJ2, fadA2, pcaF1, pcaF2.
Glutaryl-CoA => Crotonoyl-CoA. Glutaryl-CoA + Electron-transferring flavoprotein <=> Crotonoyl-CoA + Reduced electron-transferring flavoprotein + CO2 (R02488, EC 1.3.8.6). Catalysed by glutaryl-CoA dehydrogenase: mmgC14 (SLAV_28710).
Crotonoyl-CoA => (S)-3-Hydroxybutanoyl-CoA. (S)-3-Hydroxybutanoyl-CoA <=> Crotonoyl-CoA + H2O (R03026, EC 4.2.1.17). Catalysed by enoyl-CoA hydratase: echA3 (SLAV_12500), echA5 (SLAV_34385); 3-hydroxyacyl-CoA dehydrogenase / enoyl-CoA hydratase / 3-hydroxybutyryl-CoA epimerase: fadJ1.
(S)-3-Hydroxybutanoyl-CoA => Acetoacetyl-CoA. (S)-3-Hydroxybutanoyl-CoA + NADP+ <=> Acetoacetyl-CoA + NADPH + H+ (R01976, EC 1.1.1.157). Catalysed by 3-hydroxybutyryl-CoA dehydrogenase: fadB1 (SLAV_08010), fadB2 (SLAV_12860), paaH (SLAV_19480), fadB5 (SLAV_29535), fadB6 (SLAV_34425).
Acetoacetyl-CoA => Acetyl-CoA. 2 Acetyl-CoA <=> CoA + Acetoacetyl-CoA (R00238, EC 2.3.1.16, 2.3.1.9). Catalysed by acetyl-CoA C-acetyltransferase: fadA2, pcaF2, fadA1 (SLAV_07575), SLAV_12790, thlA (SLAV_22655), SLAV_32990; acetyl-CoA acyltransferase: paaJ2, fadA2, pcaF1, pcaF2.

This pathway is Benzoate degradation - Streptomyces lavendulae subsp. lavendulae.
KEGG pathway slx00362
Class: Metabolism > Xenobiotics biodegradation and metabolism
